Glutathione biosynthesis in Aspergillus pseudonomiae

Class: Sulfur metabolism. Proteins placed by automatic annotation (unreviewed entries).

Sub-pathway: glutathione from L-cysteine and L-glutamate
Step 1 of 2: glutamate--cysteine ligase (EC 6.3.2.2). Genes: BDV37DRAFT_286739 (A0A5N6I655), BDV37DRAFT_106287 (A0A5N7DGJ9)
  L-cysteine + L-glutamate + ATP = gamma-L-glutamyl-L-cysteine + ADP + phosphate + H(+) [RHEA:13285]
Step 2 of 2: glutathione synthase (EC 6.3.2.3). Genes: BDV37DRAFT_296104 (A0A5N7D5K2), BDV37DRAFT_244242 (A0A5N7DHH0)
  gamma-L-glutamyl-L-cysteine + glycine + ATP = glutathione + ADP + phosphate + H(+) [RHEA:13557]

Not placed at a step:
Member: D-xylose reductase [NAD(P)H] (EC 1.1.1.307); D-xylose reductase (NADH) (EC 1.1.1.430); D-xylose reductase (NADPH) (EC 1.1.1.431). Genes: BDV37DRAFT_274364 (A0A5N6IES0)
  xylitol + NAD(+) = D-xylose + NADH + H(+) [RHEA:27441]
  xylitol + NADP(+) = D-xylose + NADPH + H(+) [RHEA:27445]
